Pathway: Porphyrin metabolism - Atribacter laminatus
KEGG pathway alam00860
Organism: Atribacter laminatus (Prokaryotes > Bacteria > Atribacterota > Atribacter)
Derived from the reference map by orthology, which does not show that the pathway is active here.
Class: Metabolism > Metabolism of cofactors and vitamins

Porphyrins are a group of chemical compounds with the backbone ring structure consisting of four linked pyrrole units. Metal complexes of porphyrins, as well as those of corrinoids with the one-carbon shorter ring structure, play important biological roles. They include iron-containing heme, magnesium-containing chlorophyll, nickel-containing coenzyme F430 and cobalt-containing cobamide (such as vitamin B12 coenzyme) as shown in this map.

## Cobalamin biosynthesis, anaerobic, uroporphyrinogen III => sirohydrochlorin => cobyrinate a,c-diamide (module M00924, partly present)
1) Uroporphyrinogen III => Precorrin 2. Reaction R03194. No gene is listed for this step.
2) Precorrin 2 => Sirohydrochlorin. Reaction R03947. No gene is listed for this step.
3) Sirohydrochlorin => Cobalt-sirohydrochlorin. Sirohydrochlorin + Cobalt ion <=> Cobalt-sirohydrochlorin + 2 H+ (R05807, EC 4.99.1.3). Catalysed by sirohydrochlorin cobaltochelatase: cbiKp (RT761_02055).
4) Cobalt-sirohydrochlorin => Cobalt-factor III. Cobalt-sirohydrochlorin + S-Adenosyl-L-methionine <=> Cobalt-factor III + S-Adenosyl-L-homocysteine (R05808, EC 2.1.1.151). Catalysed by precorrin-2/cobalt-factor-2 C20-methyltransferase: cbiL (RT761_02056).
5) Cobalt-factor III => Cobalt-precorrin 4. S-Adenosyl-L-methionine + Cobalt-factor III + Reduced acceptor <=> S-Adenosyl-L-homocysteine + Cobalt-precorrin 4 + Acceptor (R11580, EC 2.1.1.272). Catalysed by cobalt-precorrin 5A hydrolase / cobalt-factor III methyltransferase / precorrin-3B C17-methyltransferase: cbiH (RT761_02057).
6) Cobalt-precorrin 4 => Cobalt-precorrin 5A. Cobalt-precorrin 4 + S-Adenosyl-L-methionine <=> Cobalt-precorrin 5A + S-Adenosyl-L-homocysteine (R05810, EC 2.1.1.271). Catalysed by precorrin-4/cobalt-precorrin-4 C11-methyltransferase: cbiF (RT761_02058).
7) Cobalt-precorrin 5A => Cobalt-precorrin 5B. Cobalt-precorrin 5A + H2O <=> Cobalt-precorrin 5B + Acetaldehyde (R07772, EC 3.7.1.12). Catalysed by cobalt-precorrin 5A hydrolase / cobalt-factor III methyltransferase / precorrin-3B C17-methyltransferase: cbiH.
8) Cobalt-precorrin 5B => Cobalt-precorrin 6. Cobalt-precorrin 5B + S-Adenosyl-L-methionine <=> Cobalt-precorrin 6 + S-Adenosyl-L-homocysteine (R07773, EC 2.1.1.195). Catalysed by cobalt-precorrin-5B (C1)-methyltransferase: cbiD (RT761_02060).
9) Cobalt-precorrin 6 => Cobalt-dihydro-precorrin 6. Reaction R05812. No gene is listed for this step.
10) Cobalt-dihydro-precorrin 6 => Cobalt-precorrin 7. Cobalt-dihydro-precorrin 6 + S-Adenosyl-L-methionine <=> Cobalt-precorrin 7 + S-Adenosyl-L-homocysteine + CO2 (R07774, EC 2.1.1.196). Catalysed by precorrin-6B C5,15-methyltransferase / cobalt-precorrin-6B C5,C15-methyltransferase: cbiET (RT761_02059).
11) Cobalt-precorrin 7 => Cobalt-precorrin 8. Cobalt-precorrin 7 + S-Adenosyl-L-methionine <=> Cobalt-precorrin 8 + S-Adenosyl-L-homocysteine (R07775, EC 2.1.1.289). Catalysed by precorrin-6B C5,15-methyltransferase / cobalt-precorrin-6B C5,C15-methyltransferase: cbiET.
12) Cobalt-precorrin 8 <=> Cobyrinate (R05814, EC 5.4.99.60). Catalysed by precorrin-8X/cobalt-precorrin-8 methylmutase: cbiC (RT761_02061).
13) Cobyrinate => Cob(II)yrinate a,c diamide. Cobyrinate + 2 L-Glutamine + 2 ATP + 2 H2O <=> Cob(II)yrinate a,c diamide + 2 L-Glutamate + 2 ADP + 2 Orthophosphate (R05815, EC 6.3.5.11). Catalysed by cobyrinic acid a,c-diamide synthase: cbiA (RT761_02062).

## Cobalamin biosynthesis, cobyrinate a,c-diamide => cobalamin (module M00122, partly present)
1) Cob(II)yrinate a,c diamide => Adenosyl cobyrinate a,c diamide. 2 ATP + 2 Cob(II)yrinate a,c diamide + [Reduced NADPH---hemoprotein reductase] <=> 2 Triphosphate + 2 Adenosyl cobyrinate a,c diamide + [Oxidized NADPH---hemoprotein reductase] (R12184, EC 2.5.1.17). Catalysed by cob(I)alamin adenosyltransferase: cobO (RT761_02529).
2) Adenosyl cobyrinate a,c diamide => Adenosyl cobyrinate hexaamide. Adenosyl cobyrinate a,c diamide + 4 L-Glutamine + 4 ATP + 4 H2O <=> Adenosyl cobyrinate hexaamide + 4 L-Glutamate + 4 Orthophosphate + 4 ADP (R05225, EC 6.3.5.10). Catalysed by adenosylcobyric acid synthase: cobQ (RT761_00966).
3) Adenosyl cobyrinate hexaamide => Adenosyl cobinamide. ATP + Adenosyl cobyrinate hexaamide + (R)-1-Aminopropan-2-ol <=> ADP + Orthophosphate + Adenosyl cobinamide (R07302, EC 6.3.1.10). Catalysed by adenosylcobinamide-phosphate synthase: cobD_1 (RT761_00794).
4) Adenosyl cobinamide => Adenosyl cobinamide phosphate. Adenosyl cobinamide + ATP <=> Adenosyl cobinamide phosphate + ADP (R05221, EC 2.7.1.156). Catalysed by adenosylcobinamide kinase / adenosylcobinamide-phosphate guanylyltransferase: cobP (RT761_00798). Alternatively: Adenosyl cobinamide + GTP <=> Adenosyl cobinamide phosphate + GDP (R06558, EC 2.7.1.156). Catalysed by adenosylcobinamide kinase / adenosylcobinamide-phosphate guanylyltransferase: cobP.
- Alternative to steps 3-4: Adenosyl cobyrinate hexaamide => Adenosyl cobinamide phosphate. Adenosyl cobyrinate hexaamide + D-1-Aminopropan-2-ol O-phosphate + ATP <=> Adenosyl cobinamide phosphate + ADP + Orthophosphate (R06529, EC 6.3.1.10). Catalysed by adenosylcobinamide-phosphate synthase: cobD_1.
5) Adenosyl cobinamide phosphate => Adenosine-GDP-cobinamide. Adenosyl cobinamide phosphate + GTP <=> Adenosine-GDP-cobinamide + Diphosphate (R05222, EC 2.7.7.62). Catalysed by adenosylcobinamide kinase / adenosylcobinamide-phosphate guanylyltransferase: cobP.
6) New starting compound: Dimethylbenzimidazole => N1-(5-Phospho-alpha-D-ribosyl)-5,6-dimethylbenzimidazole. Reaction R04148. No gene is listed for this step.
7) N1-(5-Phospho-alpha-D-ribosyl)-5,6-dimethylbenzimidazole => alpha-Ribazole. N1-(5-Phospho-alpha-D-ribosyl)-5,6-dimethylbenzimidazole + H2O <=> alpha-Ribazole + Orthophosphate (R04594, EC 3.1.3.73). Catalysed by alpha-ribazole phosphatase: pspB (RT761_00795).
8) Adenosine-GDP-cobinamide + alpha-Ribazole => Cobamide coenzyme. Cobamide coenzyme + GMP <=> Adenosine-GDP-cobinamide + alpha-Ribazole (R05223, EC 2.7.8.26). Catalysed by adenosylcobinamide-GDP ribazoletransferase: cobS (RT761_00797).

## Cobalamin biosynthesis, aerobic, uroporphyrinogen III => precorrin 2 => cobyrinate a,c-diamide (module M00925, partly present)
1) Uroporphyrinogen III => Precorrin 2. Reaction R03194. No gene is listed for this step.
2) Precorrin 2 => Precorrin 3A. S-Adenosyl-L-methionine + Precorrin 2 <=> S-Adenosyl-L-homocysteine + Precorrin 3A + H+ (R03948, EC 2.1.1.130). Catalysed by precorrin-2/cobalt-factor-2 C20-methyltransferase: cbiL.
3) Precorrin 3A => Precorrin 3B. Reaction R05217. No gene is listed for this step.
4) Precorrin 3B => Precorrin 4. S-Adenosyl-L-methionine + Precorrin 3B <=> S-Adenosyl-L-homocysteine + Precorrin 4 (R05180, EC 2.1.1.131). Catalysed by cobalt-precorrin 5A hydrolase / cobalt-factor III methyltransferase / precorrin-3B C17-methyltransferase: cbiH.
5) Precorrin 4 => Precorrin 5. S-Adenosyl-L-methionine + Precorrin 4 <=> S-Adenosyl-L-homocysteine + Precorrin 5 (R05181, EC 2.1.1.133). Catalysed by precorrin-4/cobalt-precorrin-4 C11-methyltransferase: cbiF.
6) Precorrin 5 => Precorrin 6X. Reaction R05219. No gene is listed for this step.
7) Precorrin 6X => Precorrin 6Y. Reaction R05150. No gene is listed for this step.
8) Precorrin 6Y => Precorrin 8X. 2 S-Adenosyl-L-methionine + Precorrin 6Y <=> 2 S-Adenosyl-L-homocysteine + Precorrin 8X + CO2 (R05149, EC 2.1.1.132). Catalysed by precorrin-6B C5,15-methyltransferase / cobalt-precorrin-6B C5,C15-methyltransferase: cbiET.
9) Precorrin 8X <=> Hydrogenobyrinate (R05177, EC 5.4.99.61). Catalysed by precorrin-8X/cobalt-precorrin-8 methylmutase: cbiC.
10) Hydrogenobyrinate => Hydrogenobyrinate a,c diamide. Hydrogenobyrinate + 2 L-Glutamine + 2 ATP + 2 H2O <=> Hydrogenobyrinate a,c diamide + 2 Orthophosphate + 2 L-Glutamate + 2 ADP (R05224, EC 6.3.5.9). Catalysed by cobyrinic acid a,c-diamide synthase: cbiA.
11) Hydrogenobyrinate a,c diamide => Cob(II)yrinate a,c diamide. Reaction R05227. No gene is listed for this step.

## Further reactions
- L-Glutamate => L-Glutamyl-tRNA(Glu). tRNA(Glu) + L-Glutamate + ATP <=> L-Glutamyl-tRNA(Glu) + Diphosphate + AMP (R05578, EC 6.1.1.17). Catalysed by glutamyl-tRNA synthetase: gltX1 (RT761_00546).
- Uroporphyrinogen III => Coproporphyrinogen III. Uroporphyrinogen III <=> Coproporphyrinogen III + 4 CO2 (R03197, EC 4.1.1.37). Catalysed by uroporphyrinogen decarboxylase: RT761_00323, hemE_3 (RT761_00874), RT761_01232, hemE_8 (RT761_01812), hemE_9 (RT761_02038), RT761_02039.
- Cob(I)yrinate a,c diamide => Adenosyl cobyrinate a,c diamide. Cob(I)yrinate a,c diamide + ATP <=> Adenosyl cobyrinate a,c diamide + Triphosphate (R05220, EC 2.5.1.17). Catalysed by cob(I)alamin adenosyltransferase: cobO.
- Uroporphyrinogen I => Coproporphyrinogen I. Uroporphyrinogen I <=> Coproporphyrinogen I + 4 CO2 (R04972, EC 4.1.1.37). Catalysed by uroporphyrinogen decarboxylase: RT761_00323, hemE_3, RT761_01232, hemE_8, hemE_9, RT761_02039.
- Cob(I)alamin => Cobamide coenzyme. ATP + Cob(I)alamin <=> Triphosphate + Cobamide coenzyme (R01492, EC 2.5.1.17). Catalysed by cob(I)alamin adenosyltransferase: cobO.
- L-Threonine => L-Threonine O-3-phosphate. L-Threonine + ATP <=> L-Threonine O-3-phosphate + ADP (R06531, EC 2.7.1.177). Catalysed by L-threonine kinase: pduX (RT761_00796).
- L-Threonine O-3-phosphate => D-1-Aminopropan-2-ol O-phosphate. L-Threonine O-3-phosphate <=> D-1-Aminopropan-2-ol O-phosphate + CO2 (R06530, EC 4.1.1.81). Catalysed by threonine-phosphate decarboxylase: cobD_2 (RT761_00799).
- Cobinamide => Adenosyl cobinamide. ATP + Cobinamide <=> Triphosphate + Adenosyl cobinamide (R07268, EC 2.5.1.17). Catalysed by cob(I)alamin adenosyltransferase: cobO.
